# Predicted complex KISS1-VARS2
Organism: Homo sapiens
Complex Portal accession: CPX-25452

Components:
- KISS1 (Metastasis-suppressor KiSS-1, UniProt Q15726)
- VARS2 (Valine--tRNA ligase, mitochondrial, UniProt Q5ST30)

hu.MAP: huMAP3_03379.1
Evidence: machine learning method evidence used in automatic assertion (ECO:0008004)